Organism: Cardamine hirsuta
Source: MapMan bin assignment (PLAZA 5.0)

Regulator (3):
CARHR160860, CARHR227460, CARHR281610

MapMan bin: Cell cycle organisation > mitosis and meiosis > meiotic recombination > meiotic exit
Identifier: 13.3.5.6
Parent bin: Cell cycle organisation > mitosis and meiosis > meiotic recombination
Child terms with annotated genes: Cell cycle organisation > mitosis and meiosis > meiotic recombination > meiotic exit > meiotic exit regulator (MS5/TDM1) (3)
